# Degradation of flavonoids - Affinundibacterium cyanobacteriorum
KEGG pathway ucy00946
Organism: Affinundibacterium cyanobacteriorum (Prokaryotes > Bacteria > Betaproteobacteria > Affinundibacterium)
Genes are placed on KEGG's reference pathway by orthology. The organism may not use every step.
Only part of this genome's gene assignments is listed here.
Class: Metabolism > Biosynthesis of other secondary metabolites

Flavonoids are polyphenolic compounds with the C6-C3-C6 skeleton structure. Natural flavonoids, including their O-glycoside and C-glycoside forms, are synthesized as plant secondary metabolites and thus ubiquitously found in foods of plant origin. Because of the potential health benefits of dietary flavonoids, there has been much interest in characterizing the involvement of gut microbiome and identifying key metabolites and their interactions. For example, equol metabolized from soy products is known to have estrogenic activity.

## Reactions
  Daidzin => Daidzein. Daidzin + H2O <=> Daidzein + beta-D-Glucose (R13051, EC 3.2.1.21). Catalysed by beta-glucosidase: RF679_18630.
  Genistin => Genistein. Genistin + H2O <=> Genistein + beta-D-Glucose (R13052, EC 3.2.1.21). Catalysed by beta-glucosidase: RF679_18630.
  Isoquercitrin => Quercetin. Isoquercitrin + H2O <=> Quercetin + beta-D-Glucose (R13065, EC 3.2.1.21). Catalysed by beta-glucosidase: RF679_18630.
  Naringenin 7-O-beta-D-glucoside => Naringenin. Naringenin 7-O-beta-D-glucoside + H2O <=> Naringenin + beta-D-Glucose (R13081, EC 3.2.1.21). Catalysed by beta-glucosidase: RF679_18630.
